RNA biosynthesis > transcriptional regulation > bZIP  transcription factor superfamily > TGA transcription factor activity > transcription factor (TGA)
Trochodendron aralioides, MapMan bin assignment (PLAZA 5.0)

Identifier: 15.5.4.4.1
Parent bin: RNA biosynthesis > transcriptional regulation > bZIP  transcription factor superfamily > TGA transcription factor activity

Genes assigned to this bin (15):
TAR369G0074 TAR369G0758 TAR369G1017 TAR381G0657 TAR623G0580 TAR623G0597 TAR625G1330 TAR628G0829 TAR629G1005 TAR633G0740 TAR633G0874 TAR633G2455 TAR636G2058 TAR636G2627 TAR636G2818
